Urate degradation in Mesorhizobium australicum

Class: Purine metabolism. Proteins placed by automatic annotation (unreviewed entries).

Other members. Genes: SAMN02982922_4820 (A0A1X7PQG8)
